XMP biosynthesis via de novo pathway in Fusarium sporotrichioides

Class: Purine metabolism. Proteins placed by automatic annotation (unreviewed entries).

Sub-pathway: XMP from IMP
Step 1 of 1: IMP dehydrogenase (EC 1.1.1.205). Genes: FSPOR_5294 (A0A395S849)
  IMP + NAD(+) + H2O = XMP + NADH + H(+) [RHEA:11708]
